# Vesicle trafficking > post-Golgi trafficking > coat protein recruiting

Organism: Zoysia japonica ssp. nagirizaki
Source: MapMan bin assignment (PLAZA 5.0)

Vesicle trafficking > post-Golgi trafficking > coat protein recruiting > ARF-GTPase (4):
- Zjn_sc00009.1.g08840.1.am.mkhc
- Zjn_sc00030.1.g01000.1.sm.mkhc
- Zjn_sc00037.1.g05400.1.cf.mkhc
- Zjn_sc00080.1.g00310.1.sm.mkhc

Vesicle trafficking > post-Golgi trafficking > coat protein recruiting > ARF-GTPase guanyl-nucleotide exchange (5):
Zjn_sc00008.1.g07060.1.sm.mkhc, Zjn_sc00008.1.g10940.1.sm.mkhc, Zjn_sc00055.1.g01300.1.sm.mk, Zjn_sc00069.1.g01400.1.sm.mkhc, Zjn_sc00086.1.g02030.1.sm.mkhc

Vesicle trafficking > post-Golgi trafficking > coat protein recruiting > ARF-GTPase activation (10):
Zjn_sc00014.1.g10270.1.sm.mkhc, Zjn_sc01057.1.g00010.1.am.mkhc, Zjn_sc00059.1.g01270.1.sm.mkhc, Zjn_sc00086.1.g01770.1.am.mkhc, Zjn_sc00064.1.g00220.1.sm.mkhc, Zjn_sc00013.1.g10350.1.sm.mkhc, Zjn_sc00018.1.g00850.1.am.mkhc, Zjn_sc00007.1.g06420.1.es.mkhc, Zjn_sc00009.1.g08820.1.sm.mkhc, Zjn_sc00001.1.g06690.1.sm.mkhc

Identifier: 22.3.2
Parent bin: Vesicle trafficking > post-Golgi trafficking
Child terms with annotated genes: Vesicle trafficking > post-Golgi trafficking > coat protein recruiting > ARF-GTPase (4); Vesicle trafficking > post-Golgi trafficking > coat protein recruiting > ARF-GTPase guanyl-nucleotide exchange (5); Vesicle trafficking > post-Golgi trafficking > coat protein recruiting > ARF-GTPase activation (10)
